cellulose biosynthesis

Organism: Ananas comosus
Source: PineappleCyc enzyme list, placed on PMN pathways by enzyme name (computationally predicted pathway/genome database)

Identifier: PWY-1001
Pathway class: Primary Cell Wall; Polysaccharide Biosynthesis; Secondary Cell Wall
Evidence in the reference record: experimental

Summary (from the reference record of this pathway):
Cellulose is present universally in the cell walls of plants. It accounts for about 20% (by weight) of the primary cell walls and about 50% of the secondary cell walls. The primary structure of cellulose is a linear array of D-glucose joined by beta (1,4) glycosyl linkage. The biosynthesis of cellulose is catalyzed by the cellulose synthase enzyme complex which is visualized as rosettes located in the plasma membrane. It is proposed that each rosette is composed of six subunits, and each rosette subunit in turn is composed of 6 cellulose synthases. Each individual cellulose synthase catalyzes the formation of one glucan chain which then associates with neighbor chains of the same rosette to form cellulose microfibrils [PMID 12514238]. In Arabidopsis, at least six cellulose synthase genes were shown to be required in cellulose synthesis. CesA1, CesA3, and CesA6 are involved in cellulose biosynthesis in the primary walls. CesA4, CesA7, and CesA8 are involved in cellulose synthesis in the secondary walls. Mutant and mutant complementation analysis indicate that these isoforms of cellulose synthase are not functionally redundant. UDP-glucose channeled from sucrose degradation is the substrate for cellulose synthesis. It was hypothesized that cellulose synthesis needs a primer. Recent work in cotton has shown that sitosterol-beta-glucose can serve as a primer. UDP-glucose can be used to form sterol cellodextrins from sitosterol-beta-glucose, presumably catalyzed by a cellulose synthase [PMID 11778054]. In addition to cellulose synthase, endo-1,4-beta-glucanase is also required in cellulose biosynthesis. It is possibly involved in trimming off defective glucans from the growing microfibrils, or cleaving off the sitosterol-beta-glucose primer from the growing glucan chains [PMID 11351091].

Steps:
1. UDP-α-D-glucose + cellulose => cellulose + UDP (EC 2.4.1.12; CELLULOSE-SYNTHASE-UDP-FORMING-RXN)
   enzyme: cellulose synthase, encoded by Aco031878, Aco030800, Aco024230, Aco003205, Aco006039, Aco000884, Aco018229, Aco014585, Aco012076, Aco026335, Aco025853, Aco026334, Aco014283, Aco006388, Aco013513, Aco018552, Aco013153

Genes (17): Aco031878, Aco030800, Aco024230, Aco003205, Aco006039, Aco000884, Aco018229, Aco014585, Aco012076, Aco026335, Aco025853, Aco026334, Aco014283, Aco006388, Aco013513, Aco018552, Aco013153
